DUMP biosynthesis in Corynebacterium sanguinis

Class: Pyrimidine metabolism. Proteins placed by automatic annotation (unreviewed entries).

Sub-pathway: dUMP from dCTP
Step 1 of 1: dCTP deaminase (dUMP-forming) (EC 3.5.4.30). Genes: dcd (H0H28_06200, A0A6C1TVE5), dcd (H0H28_06205, A0A838WRH8)
  dCTP + 2 H2O = dUMP + NH4(+) + diphosphate [RHEA:19205]

Sub-pathway: dUMP from dCTP (dUTP route)
Step 2 of 2: dUTP diphosphatase (EC 3.6.1.23). Genes: dut (H0H28_01850, A0A6C1TWW2)
  dUTP + H2O = dUMP + diphosphate + H(+) [RHEA:10248]
